Organism: Schrenkiella parvula
Source: MapMan bin assignment (PLAZA 5.0)

Genes assigned to this bin (5):
Sp2g10350 Sp2g24310 Sp3g24710 Sp6g34920 Sp7g17830

MapMan bin: Cell cycle organisation > DNA replication > elongation > single-stranded-DNA binding RPA complex > component RPA1
Identifier: 13.2.3.5.1
Parent bin: Cell cycle organisation > DNA replication > elongation > single-stranded-DNA binding RPA complex
